Protein homeostasis > autophagy > nucleation complexes > complex-II component VPS38/UVRAG
Triticum aestivum, MapMan bin assignment (PLAZA 5.0)

Identifier: 19.3.2.6
Parent bin: Protein homeostasis > autophagy > nucleation complexes

Genes assigned to this bin (8):
TraesCS6D03G0843000, LOC123103108, LOC123120435, LOC123111299, TraesCS3D03G0236000, LOC123182427, LOC123137591, LOC123060560
